Methylglyoxal degradation in BD1-7 clade bacterium

Class: Secondary metabolite metabolism. Proteins placed by automatic annotation (unreviewed entries).

Sub-pathway: (R)-lactate from methylglyoxal
Step 2 of 2: hydroxyacylglutathione hydrolase (EC 3.1.2.6). Genes: gloB_2 (OPDIPICF_02184, A0A5S9QLP8)
  an S-(2-hydroxyacyl)glutathione + H2O = a 2-hydroxy carboxylate + glutathione + H(+) [RHEA:21864]
